Arginine biosynthesis - Variibacter gotjawalensis
KEGG pathway vgo00220
Organism: Variibacter gotjawalensis (Prokaryotes > Bacteria > Alphaproteobacteria > Variibacter)
Genes are placed on KEGG's reference pathway by orthology. The organism may not use every step.
Class: Metabolism > Amino acid metabolism

## Ornithine biosynthesis, glutamate => ornithine (module M00028, complete in this genome)
1) L-Glutamate => N-Acetyl-L-glutamate. Acetyl-CoA + L-Glutamate <=> CoA + N-Acetyl-L-glutamate (R00259, EC 2.3.1.1). Catalysed by glutamate N-acetyltransferase / amino-acid N-acetyltransferase: argJ (GJW-30_1_00859).
2) N-Acetyl-L-glutamate => N-Acetyl-L-glutamate 5-phosphate. ATP + N-Acetyl-L-glutamate <=> ADP + N-Acetyl-L-glutamate 5-phosphate (R02649, EC 2.7.2.8). Catalysed by acetylglutamate kinase: argB (GJW-30_1_00223).
3) N-Acetyl-L-glutamate 5-phosphate => N-Acetyl-L-glutamate 5-semialdehyde. N-Acetyl-L-glutamate 5-semialdehyde + Orthophosphate + NADP+ <=> N-Acetyl-L-glutamate 5-phosphate + NADPH + H+ (R03443, EC 1.2.1.38). Catalysed by N-acetyl-gamma-glutamyl-phosphate reductase: argC (GJW-30_1_03087).
4) N-Acetyl-L-glutamate 5-semialdehyde => N-Acetylornithine. N-Acetylornithine + 2-Oxoglutarate <=> N-Acetyl-L-glutamate 5-semialdehyde + L-Glutamate (R02283, EC 2.6.1.11). Catalysed by acetylornithine/N-succinyldiaminopimelate aminotransferase: aruC (GJW-30_1_00593).
5) N-Acetylornithine => L-Ornithine. N-Acetylornithine + H2O <=> Acetate + L-Ornithine (R00669, EC 3.5.1.16). Catalysed by acetylornithine deacetylase: GJW-30_1_02716. Alternatively: N-Acetylornithine + L-Glutamate <=> L-Ornithine + N-Acetyl-L-glutamate (R02282, EC 2.3.1.35). Catalysed by glutamate N-acetyltransferase / amino-acid N-acetyltransferase: argJ.

## Arginine biosynthesis, ornithine => arginine (module M00844, complete in this genome)
1) Carbamoyl phosphate + L-Ornithine => L-Citrulline. Carbamoyl phosphate + L-Ornithine <=> Orthophosphate + L-Citrulline (R01398, EC 2.1.3.3). Catalysed by ornithine carbamoyltransferase: argF (GJW-30_1_00592).
2) L-Citrulline + L-Aspartate => N-(L-Arginino)succinate. ATP + L-Citrulline + L-Aspartate <=> AMP + Diphosphate + N-(L-Arginino)succinate (R01954, EC 6.3.4.5). Catalysed by argininosuccinate synthase: argG (GJW-30_1_04374).
3) N-(L-Arginino)succinate => L-Arginine + Fumarate. N-(L-Arginino)succinate <=> Fumarate + L-Arginine (R01086, EC 4.3.2.1). Catalysed by argininosuccinate lyase: argH1 (GJW-30_1_00504).

## Ornithine-ammonia cycle (module M00978, partly present)
1) Ammonia => L-Glutamine. ATP + L-Glutamate + Ammonia <=> ADP + Orthophosphate + L-Glutamine (R00253, EC 6.3.1.2). Catalysed by glutamine synthetase: glnA (GJW-30_1_03057), puuA (GJW-30_1_03850).
2) L-Glutamine => Carbamoyl phosphate. 2 ATP + L-Glutamine + HCO3- + H2O <=> 2 ADP + Orthophosphate + L-Glutamate + Carbamoyl phosphate (R00575, EC 6.3.5.5). Catalysed by carbamoyl-phosphate synthase large subunit: carB (GJW-30_1_00797); carbamoyl-phosphate synthase small subunit: carA (GJW-30_1_00918).
3) Carbamoyl phosphate => L-Citrulline. Reaction R01398 (argF), as in step 1 of module M00844.
4) L-Citrulline => N-(L-Arginino)succinate. Reaction R01954 (argG), as in step 2 of module M00844.
5) N-(L-Arginino)succinate => L-Arginine. Reaction R01086 (argH1), as in step 3 of module M00844.
6) L-Arginine => CO2 + Ammonia. Reaction R13308. No gene is listed for this step.

## Further reactions
* N-Acetyl-L-citrulline => L-Citrulline. N-Acetyl-L-citrulline + H2O <=> Acetate + L-Citrulline (R09107, EC 3.5.1.16). Catalysed by acetylornithine deacetylase: GJW-30_1_02716.
* L-Glutamate <=> Ammonia. L-Glutamate + NAD+ + H2O <=> 2-Oxoglutarate + Ammonia + NADH + H+ (R00243, EC 1.4.1.2). Catalysed by glutamate dehydrogenase: gdhB (GJW-30_1_00652).
* Ammonia <=> Carbamoyl phosphate. ATP + Ammonia + HCO3- <=> ADP + Carbamoyl phosphate + H2O (R00150, EC 2.7.2.2). Catalysed by carbamate kinase: arcC2 (GJW-30_1_01532).
* L-Glutamine => Ammonia. L-Glutamine + H2O <=> L-Glutamate + Ammonia (R00256, EC 3.5.1.2, 6.3.5.5). Catalysed by carbamoyl-phosphate synthase large subunit: carB; carbamoyl-phosphate synthase small subunit: carA; phosphoribosylformylglycinamidine synthase subunit PurQ / glutaminase: purQ (GJW-30_1_02297).
* Urea-1-carboxylate => CO2. Urea-1-carboxylate + H2O <=> 2 CO2 + 2 Ammonia (R00005, EC 3.5.1.54). Catalysed by allophanate hydrolase: atzF (GJW-30_1_01656).
* Urea => Ammonia + HCO3-. Urea + 2 H2O <=> HCO3- + 2 Ammonia (R13420, EC 3.5.1.5). Catalysed by urease subunit alpha: ureC1 (GJW-30_1_01362); urease subunit beta: ureB1 (GJW-30_1_01361); urease subunit gamma: ureA (GJW-30_1_01359).
* 2-Oxoglutarate => L-Glutamate. L-Aspartate + 2-Oxoglutarate <=> Oxaloacetate + L-Glutamate (R00355, EC 2.6.1.1). Catalysed by aspartate aminotransferase: GJW-30_1_00862.

## Modules complete in this genome
* Ornithine biosynthesis, glutamate => ornithine (M00028)
* Arginine biosynthesis, ornithine => arginine (M00844)
